Amino acid metabolism > biosynthesis > shikimate family > phenylalanine and tyrosine > arogenate dehydratase (ADT)
Chlamydomonas reinhardtii, MapMan bin assignment (PLAZA 5.0)

Identifier: 4.1.5.2.4
Parent bin: Amino acid metabolism > biosynthesis > shikimate family > phenylalanine and tyrosine

Genes assigned to this bin (1):
- CHLRE_06g261800v5 (uncharacterized protein)
